Pathway: Nicotinate and nicotinamide metabolism - Athene noctua (little owl)
KEGG pathway anoc00760
Organism: Athene noctua (little owl) (Eukaryotes > Animals > Birds > Strigiformes)
The steps and any description are KEGG's general ones. This genome's genes are matched to them by orthology.
Only part of this genome's gene assignments is listed here.
Class: Metabolism > Metabolism of cofactors and vitamins

Reactions
Nicotinate D-ribonucleotide <=> Deamino-NAD+. ATP + Nicotinate D-ribonucleotide <=> Diphosphate + Deamino-NAD+ (R03005, EC 2.7.7.1, 2.7.7.18). Catalysed by nicotinamide mononucleotide adenylyltransferase: NMNAT2 (141960850), NMNAT3 (141963414), NMNAT1 (141969117).
Deamino-NAD+ => NAD+. ATP + Deamino-NAD+ + L-Glutamine + H2O <=> AMP + Diphosphate + NAD+ + L-Glutamate (R00257, EC 6.3.5.1). Catalysed by NAD+ synthase (glutamine-hydrolysing): NADSYN1 (141965853).
Nicotinate D-ribonucleotide <=> Nicotinate. Nicotinate D-ribonucleotide + Diphosphate + ADP + Orthophosphate <=> Nicotinate + 5-Phospho-alpha-D-ribose 1-diphosphate + ATP + H2O + H+ (R01724, EC 6.3.4.21). Catalysed by nicotinate phosphoribosyltransferase: NAPRT (141957234).
Nicotinate D-ribonucleotide => Nicotinate D-ribonucleoside. Nicotinate D-ribonucleotide + H2O <=> Nicotinate D-ribonucleoside + Orthophosphate (R03346, EC 3.1.3.5). Catalysed by 5'-nucleotidase: NT5C1B (141955920), NT5C2 (141961096), 141965854, NT5M (141966599), NT5C (141967672), NT5C1A (141969996), 141971208; 5'-nucleotidase: NT5E (141968294).
Nicotinate D-ribonucleoside => Nicotinate D-ribonucleotide. Nicotinate D-ribonucleotide + ADP <=> Nicotinate D-ribonucleoside + ATP (R03347, EC 2.7.1.173). Catalysed by nicotinamide/nicotinate riboside kinase: 141965423, NMRK2 (141970902), NMRK1 (141974035).
Deamino-NAD+ => Nicotinate D-ribonucleotide. Deamino-NAD+ + H2O <=> AMP + Nicotinate D-ribonucleotide (R03004, EC 3.6.1.22, 3.6.1.9). Catalysed by ectonucleotide pyrophosphatase/phosphodiesterase family member 1/3: ENPP1 (141956170), ENPP3 (141956171); NAD+ diphosphatase: NUDT13 (141969047), NUDT12 (141974013).
NAD+ => Nicotinamide. NAD+ + H2O <=> Nicotinamide + ADP-ribose (R00102, EC 3.2.2.6). Catalysed by ADP-ribosyl cyclase 2: BST1 (141960023).
1-Methylnicotinamide => N1-Methyl-4-pyridone-5-carboxamide. 1-Methylnicotinamide + Oxygen + H2O <=> N1-Methyl-4-pyridone-5-carboxamide + Hydrogen peroxide + H+ (R04085, EC 1.2.3.1). Catalysed by aldehyde oxidase: AOX1 (141962554).
1-Methylnicotinamide => N1-Methyl-2-pyridone-5-carboxamide. 1-Methylnicotinamide + Oxygen + H2O <=> N1-Methyl-2-pyridone-5-carboxamide + Hydrogen peroxide + H+ (R08408, EC 1.2.3.1). Catalysed by aldehyde oxidase: AOX1.
NAD+ => Nicotinamide D-ribonucleotide. NAD+ + H2O <=> AMP + Nicotinamide D-ribonucleotide (R00103, EC 3.6.1.22, 3.6.1.9). Catalysed by ectonucleotide pyrophosphatase/phosphodiesterase family member 1/3: ENPP1, ENPP3; NAD+ diphosphatase: NUDT13, NUDT12.
Nicotinamide D-ribonucleotide <=> NAD+. ATP + Nicotinamide D-ribonucleotide <=> Diphosphate + NAD+ (R00137, EC 2.7.7.1, 2.7.7.18). Catalysed by nicotinamide mononucleotide adenylyltransferase: NMNAT2, NMNAT3, NMNAT1.
NAD+ => NADP+. ATP + NAD+ <=> ADP + NADP+ (R00104, EC 2.7.1.23). Catalysed by NAD+ kinase: NADK (141969262), NADK2 (141973489).
NADP+ => Nicotinamide. NADP+ + Nicotinate <=> Nicotinamide + Nicotinic acid adenine dinucleotide phosphate (R00119, EC 2.4.99.20). Catalysed by ADP-ribosyl cyclase 2: BST1.
NAD+ => Nicotinamide. NAD+ + Histone N6-acetyl-L-lysine + H2O <=> Nicotinamide + Histone-L-lysine + O-Acetyl-ADP-ribose + H+ (R10633, EC 2.3.1.286). Catalysed by NAD-dependent protein deacetylase sirtuin 3: SIRT3 (141966125); NAD-dependent protein deacetylase sirtuin 5: SIRT5 (141956986).
NAD+ => Nicotinamide. NAD+ + Protein N6-acetyl-L-lysine + H2O <=> Nicotinamide + Protein lysine + O-Acetyl-ADP-ribose + H+ (R10634, EC 2.3.1.286). Catalysed by NAD-dependent protein deacetylase sirtuin 3: SIRT3; NAD-dependent protein deacetylase sirtuin 5: SIRT5.
NAD+ <=> NADP+. NADPH + NAD+ + H+ <=> NADP+ + NADH + H+ (R13176, EC 7.1.1.1). Catalysed by proton-translocating NAD(P)+ transhydrogenase: NNT (141973137).
Nicotinamide D-ribonucleotide <=> Nicotinamide. Nicotinamide D-ribonucleotide + Diphosphate <=> Nicotinamide + 5-Phospho-alpha-D-ribose 1-diphosphate (R01271, EC 2.4.2.12). Catalysed by nicotinamide phosphoribosyltransferase: NAMPT (141959377).
Nicotinamide D-ribonucleotide => Nicotinamide-beta-riboside. Nicotinamide D-ribonucleotide + H2O <=> Nicotinamide-beta-riboside + Orthophosphate (R02323, EC 3.1.3.5). Catalysed by 5'-nucleotidase: NT5C1B, NT5C2, 141965854, NT5M, NT5C, NT5C1A, 141971208; 5'-nucleotidase: NT5E.
Nicotinamide-beta-riboside => Nicotinamide D-ribonucleotide. ATP + Nicotinamide-beta-riboside <=> ADP + Nicotinamide D-ribonucleotide (R02324, EC 2.7.1.22). Catalysed by nicotinamide/nicotinate riboside kinase: 141965423, NMRK2, NMRK1.
